MapMan bin: Redox homeostasis > ascorbate-based redox regulation > glutathione reductase (GR)
Species: Selaginella moellendorffii
Database: MapMan bin assignment (PLAZA 5.0)
Identifier: 10.5.4
Parent bin: Redox homeostasis > ascorbate-based redox regulation

Genes assigned to this bin (2):
- SMO361G0376
- SMO367G0644
